Organism: Mus musculus (translated from human by orthology)
Evidence: text mining, prediction, high-throughput screens or automatic expansion of pathway diagrams; not curated as such by hand

Text-mined or predicted regulation:
- [this gene product] ([this gene product]) induces transcription of [this gene product] [ENCODE-proximal, ExTRI; PMID 10674400, 11891324, 12509444, 12865419, 15205324, 1732730, 18593902, 20820189, 21867676, 24807696]
- Onecut1 (Hepatocyte nuclear factor 6) induces transcription of [this gene product] [ExTRI; PMID 10674400, 12509444, 9441664, 9774514]
- Cdx1 (Homeobox protein CDX-1) induces transcription of [this gene product] [GEREDB; PMID 18234726]
- Ferd3l (Fer3-like protein) induces transcription of [this gene product] [ExTRI; PMID 24401371]
- Foxh1 (Forkhead box protein H1) induces transcription of [this gene product] [GEREDB; PMID 11358869]
- Hnf4a (Hepatocyte nuclear factor 4-alpha) induces transcription of [this gene product] [ARACNe-GTEx, ExTRI, PAZAR, DoRothEA confidence D; PMID 10674400]
- Hoxb3 (Homeobox protein Hox-B3) induces transcription of [this gene product] [GEREDB; PMID 16003909]
- Nfkb1 (Nuclear factor NF-kappa-B p105 subunit) induces transcription of [this gene product] [ExTRI; PMID 20048076]
- Ssrp1 (FACT complex subunit SSRP1) induces transcription of [this gene product] [ExTRI; PMID 20160041]
- Zglp1 (GATA-type zinc finger protein 1) induces transcription of [this gene product] [ExTRI; PMID 16644672]
- Transcription factors without a cited paper, each regulates transcription of [this gene product]: Ccnt2, Cebpb, Ep300, Fos, Jun, Junb, Jund, Mafk, Max [ENCODE-distal]; Ctbp2, Rad21, Suz12 [ENCODE-proximal]; Ctcf, Egr1, Gata3, Stat1, Tfap2c [PAZAR, DoRothEA confidence D]; Foxa1 [ARACNe-GTEx, ENCODE-proximal, PAZAR, DoRothEA confidence D]; Gli3 [RegNetwork, TRED, DoRothEA confidence D]; Zhx2 [ReMap, DoRothEA confidence D]; Znf263 [HOCOMOCO, JASPAR, PAZAR, DoRothEA confidence C]

Target: Foxa2
Identifier: P35583
Protein name: Hepatocyte nuclear factor 3-beta